GMP biosynthesis in Metallibacterium scheffleri

Class: Purine metabolism. Proteins placed by automatic annotation (unreviewed entries).

Sub-pathway: GMP from XMP (L-Gln route)
Step 1 of 1: GMP synthase (glutamine-hydrolyzing) (EC 6.3.5.2). Genes: guaA (B1806_04660, A0A4S3KQK3)
  XMP + L-glutamine + ATP + H2O = GMP + L-glutamate + AMP + diphosphate + 2 H(+) [RHEA:11680]
